N(7)-methylguanine-tRNA biosynthesis in Waltera intestinalis

Class: tRNA modification. Proteins placed by automatic annotation (unreviewed entries).

Member: tRNA (guanine(46)-N(7))-methyltransferase (EC 2.1.1.33). Genes: trmB (FYJ59_09435, A0A6L5YKG8)
  guanosine(46) in tRNA + S-adenosyl-L-methionine = N(7)-methylguanosine(46) in tRNA + S-adenosyl-L-homocysteine [RHEA:42708]
